Pathway: Pinene, camphor and geraniol degradation - Pyrobaculum sp. WP30
KEGG pathway pyw00907
Organism: Pyrobaculum sp. WP30 (Prokaryotes > Archaea > Thermoproteota > Pyrobaculum)
The steps and any description are KEGG's general ones. This genome's genes are matched to them by orthology.
Class: Metabolism > Metabolism of terpenoids and polyketides

## Reactions
7-Methyl-3-oxo-6-octenoyl-CoA => 5-Methylhex-4-enoyl-CoA. 7-Methyl-3-oxo-6-octenoyl-CoA + CoA <=> 5-Methylhex-4-enoyl-CoA + Acetyl-CoA (R08091, EC 2.3.1.16). Catalysed by acetyl-CoA acyltransferase: PYWP30_01086.
5-Methyl-3-oxo-4-hexenoyl-CoA => 3-Methylcrotonyl-CoA. 5-Methyl-3-oxo-4-hexenoyl-CoA + CoA <=> 3-Methylcrotonyl-CoA + Acetyl-CoA (R08095, EC 2.3.1.16). Catalysed by acetyl-CoA acyltransferase: PYWP30_01086.
